Organism: Candidatus Formimonas warabiya DCMF, genome GCF_002777255.1 (Clostridia); 6 of 9 orthologous groups of one pathway present.

- FolE, GTP cyclohydrolase I (COG0302; EC 3.5.4.16): DCMF_RS04010 (WP_214659079.1, 189 aa), DCMF_RS05695 (WP_148133532.1, 187 aa)
  GTP + H2O = 7,8-dihydroneopterin 3'-triphosphate + formate + H(+)
- NIF3, GTP cyclohydrolase II (COG0327; EC 3.5.4.16): DCMF_RS03230 (WP_148133100.1, 317 aa), DCMF_RS25450 (WP_148137031.1, 372 aa)
  GTP + H2O = 7,8-dihydroneopterin 3'-triphosphate + formate + H(+)
- FolB, Dihydroneopterin aldolase (COG1539; EC 4.1.2.25): DCMF_RS21855 (WP_236860090.1, 131 aa)
  7,8-dihydroneopterin = 6-hydroxymethyl-7,8-dihydropterin + glycolaldehyde
- FolK, 7,8-dihydro-6-hydroxymethylpterin-pyrophosphokinase (COG0801; EC 2.7.6.3): DCMF_RS21860 (WP_148136391.1, 167 aa)
  6-hydroxymethyl-7,8-dihydropterin + ATP = (7,8-dihydropterin-6-yl)methyl diphosphate + AMP + H(+)
- FolP, Dihydropteroate synthase (COG0294; EC 2.5.1.15): DCMF_RS03925 (WP_148133217.1, 457 aa), DCMF_RS21850 (WP_148136389.1, 394 aa)
  (7,8-dihydropterin-6-yl)methyl diphosphate + 4-aminobenzoate = 7,8-dihydropteroate + diphosphate
- FolC, Folylpolyglutamate synthase/Dihydrofolate synthase (COG0285; EC 6.3.2.12;EC 6.3.2.17): DCMF_RS12595 (WP_148137878.1, 427 aa)
  7,8-dihydropteroate + L-glutamate + ATP = 7,8-dihydrofolate + ADP + phosphate + H(+); (6S)-5,6,7,8-tetrahydrofolyl-(gamma-L-Glu)(n) + L-glutamate + ATP = (6S)-5,6,7,8-tetrahydrofolyl-(gamma-L-Glu)(n+1) + ADP + phosphate + H(+)
Not found in this genome: FolE2 (COG1469), PhoA (COG1785), FolA (COG0262)

Pathway or system: Folate biosynthesis.
